Organism: Homo sapiens
Modification: phosphorylation
Evidence: text mining, prediction, high-throughput screens or automatic expansion of pathway diagrams; not curated as such by hand; the effect may be indirect

Proteins and sites reported downstream:
CDK1: Tyr15 [RLIMS-P; PMID 7568188]
CHEK1: Ser317 [REACH, Sparser; PMID 12588868, 18694366, 19881958]
CHEK2: Thr68 [REACH, Sparser; PMID 15140942]
H2AX: Ser131 [REACH; PMID 26147969]; Ser140 [REACH; PMID 23380594, 30533199, 31570834]
[this protein]: Ser343 [REACH; PMID 15279810, 18215521]
RPA2: Ser33 [REACH; PMID 23684611]

Upstream protein: NBN
Protein name: Nibrin